One subsystem of EMBL GEMs Roseivivax isoporae LMG 25204, a genome-scale metabolic model of Roseivivax isoporae LMG 25204: 15 reactions and 12 genes.
The model file names no subsystems; reactions are grouped by the subsystem or pathway that their identifiers have in BiGG, VMH, KEGG or MetaCyc, so a group may be only a fragment of its pathway.

1. Adenosylhomocysteinase, EC 3.3.1.1
   S-Adenosyl-L-homocysteine + H2O <-> Adenosine + L-Homocysteine  (cytosol)
   Genes: WP_043768295.1

2. Methionine synthase, EC 2.1.1.13
   5-Methyltetrahydrofolate + L-Homocysteine -> H+ + L-Methionine + 5,6,7,8-Tetrahydrofolate  (cytosol)
   Genes: WP_051491980.1

3. Methionine adenosyltransferase, EC 2.5.1.6
   ATP + H2O + L-Methionine -> S-Adenosyl-L-methionine + Phosphate + Diphosphate  (cytosol)
   Genes: WP_043771899.1

4. Methionine g lyase, EC 4.4.1.11
   H2O + L-Methionine -> 2-Oxobutanoate + Ammonium + Methanethiol  (cytosol)
   Genes: WP_043768830.1

5. Methionine oxidation (spontaneous)
   Hydrogen peroxide + L-Methionine -> H2O + L-Methionine Sulfoxide  (cytosol)
   Genes: none (spontaneous)

6. L-methionine-S-oxide reductase, EC 1.8.4.14
   L-Methionine Sulfoxide + Reduced thioredoxin -> H2O + L-Methionine + Oxidized thioredoxin  (cytosol)
   Genes: WP_043773220.1 or WP_043773221.1

7. Methionine oxidation 2 (spontaneous)
   Hydrogen peroxide + L-Methionine -> H2O + L-methionine-R-sulfoxide  (cytosol)
   Genes: none (spontaneous)

8. L-methionine-R-sulfoxide reductase, EC 1.8.4.14
   L-methionine-R-sulfoxide + Reduced thioredoxin -> H2O + L-Methionine + Oxidized thioredoxin  (cytosol)
   Genes: WP_043769333.1 or WP_043773221.1 or (WP_043766271.1 and WP_043769333.1) or (WP_043769333.1 and WP_043773006.1)

9. METS, EC 2.1.1.13
   5-Methyltetrahydrofolate + L-Homocysteine -> L-Methionine + 5,6,7,8-Tetrahydrofolate  (cytosol)
   Genes: WP_051491980.1

10. Homoserine O trans acetylase, EC 2.3.1.31
   Acetyl-CoA + L-Homoserine <-> CoA + O Acetyl L homoserine  (cytosol)
   Genes: WP_043768780.1 or WP_043772065.1

11. O acetylhomoserine  thiol  lyase, EC 2.5.1.49
   Hydrogen sulfide + O Acetyl L homoserine -> Acetate + H+ + L-Homocysteine  (cytosol)
   Genes: WP_043768780.1

12. Homoserine O-succinyltransferase, EC 2.3.1.46
   L-Homoserine + Succinyl-CoA -> CoA + O-Succinyl-L-homoserine  (cytosol)
   Genes: WP_043772065.1

13. O-succinylhomoserine lyase (L-cysteine), EC 2.5.1.48
   L-Cysteine + O-Succinyl-L-homoserine -> L-Cystathionine + H+ + Succinate  (cytosol)
   Genes: WP_043768780.1

14. Cystathionine b-lyase, EC 4.4.1.8
   L-Cystathionine + H2O -> L-Homocysteine + Ammonium + Pyruvate  (cytosol)
   Genes: WP_043768780.1 or WP_043768830.1 or WP_043773225.1

15. O-succinylhomoserine lyase (H2S), EC 2.5.1.48
   Hydrogen sulfide + O-Succinyl-L-homoserine -> H+ + L-Homocysteine + Succinate  (cytosol)
   Genes: WP_043768780.1

Genes: WP_043768295.1, WP_043768780.1, WP_043768830.1, WP_043773225.1, WP_043772065.1, WP_043771899.1, WP_051491980.1, WP_043773220.1, WP_043773221.1, WP_043769333.1, WP_043766271.1, WP_043773006.1

Subsystem: Methionine Metabolism